Acetyl-CoA biosynthesis in Thiohalocapsa marina

Class: Metabolic intermediate biosynthesis. Proteins placed by automatic annotation (unreviewed entries).

Sub-pathway: acetyl-CoA from acetate
Step 1 of 2: acetate kinase (EC 2.7.2.1). Genes: ackA (F2Q65_12570, A0A5M8FIU5), ackA (F2Q65_09775, A0A5M8FKG9)
  acetate + ATP = acetyl phosphate + ADP [RHEA:11352]
Step 2 of 2: phosphate acetyltransferase (EC 2.3.1.8). Genes: F2Q65_12575 (A0A5M8FPP7)
  acetyl-CoA + phosphate = acetyl phosphate + CoA [RHEA:19521]
